Endocytosis - Coccomyxa subellipsoidea
KEGG pathway csl04144
Organism: Coccomyxa subellipsoidea (Eukaryotes > Plants > Green algae > Trebouxiophyceae)
Projected from a reference pathway through KEGG orthologs, so not all of it need apply to this organism.
Class: Cellular Processes > Transport and catabolism

[Interactions and regulation (reference wiring, genes placed by orthology)]
  COCSUDRAFT_31106 [CHMP1] binds the complex of COCSUDRAFT_45782 [VPS4] + COCSUDRAFT_47204 [VTA1] and COCSUDRAFT_15006 [CHMP2A].
  COCSUDRAFT_45782 [VPS4] binds COCSUDRAFT_47204 [VTA1].
  COCSUDRAFT_52363 [CHMP4A_B] binds COCSUDRAFT_29959 [PDCD6IP].

[Genes]
  COCSUDRAFT_38742: PIP5K-domain-containing protein [K00889; EC 2.7.1.68]
  COCSUDRAFT_49383: PIP5K-domain-containing protein [K00889; EC 2.7.1.68]
  COCSUDRAFT_38692: hypothetical protein [K01115; EC 3.1.4.4]
  COCSUDRAFT_52408: clathrin heavy chain [K04646]
  COCSUDRAFT_52285: Adaptor protein complex AP-2 alpha subunit [K11824]
  COCSUDRAFT_54253: clathrin adaptor complexes medium subunit family protein [K11826]
  COCSUDRAFT_24192: putative clathrin coat assembly protein [K11827]
  COCSUDRAFT_41012: ENTH-domain-containing protein [K12471]
  COCSUDRAFT_60507: hypothetical protein [K19366]
  COCSUDRAFT_12008: putative actin related protein 2 [K17260]
  COCSUDRAFT_45933: actin-related protein 3 [K18584]
  COCSUDRAFT_39324: WD40 repeat-like protein [K05757]
  COCSUDRAFT_83537: hypothetical protein [K05755]
  COCSUDRAFT_26106: heat shock protein 70 [K03283]
  COCSUDRAFT_3548: heat shock protein 70 [K03283]
  COCSUDRAFT_52952: heat shock protein 70 [K03283]
  COCSUDRAFT_67628: heat shock protein 70 [K03283]
  COCSUDRAFT_67547: hypothetical protein [K18465]
  COCSUDRAFT_43977: hypothetical protein [K18464]
  COCSUDRAFT_28343: Metallo-dependent phosphatase [K18467]
  COCSUDRAFT_22343: vacuolar protein sorting-associated protein 26 [K18466]
  COCSUDRAFT_13116: vacuolar protein sorting-associated protein 35 [K18468]
  COCSUDRAFT_16497: Mov34-domain-containing protein [K11866; EC 3.4.19.12]
  COCSUDRAFT_52108: Rab7/RabG-family small GTPase [K07897; EC 3.6.5.2]
  COCSUDRAFT_61450: tumor susceptibility protein [K12183]
  COCSUDRAFT_11238: ESCRT-1 complex, Vps28 subunit [K12184]
  COCSUDRAFT_67088: hypothetical protein [K12185]
  COCSUDRAFT_12907: EAP30-domain-containing protein [K12188]
  COCSUDRAFT_25356: subunit of ESCRT-II complex [K12189]
  COCSUDRAFT_9606: hypothetical protein [K12195]
  COCSUDRAFT_52363: Snf7-domain-containing protein [K12194]
  COCSUDRAFT_38631: Snf7-domain-containing protein [K12193]
  COCSUDRAFT_15006: subunit of the ESCRT-III complex [K12191]
  COCSUDRAFT_45782: AAA-ATPase of VPS4/SKD1 family [K12196]
  COCSUDRAFT_47204: DUF605-domain-containing protein [K12199]
  COCSUDRAFT_31106: hypothetical protein [K12197]
  COCSUDRAFT_29959: BRO1-domain-containing protein [K12200]
  COCSUDRAFT_11161: Vps5-domain-containing protein [K17917]
  COCSUDRAFT_20939: Rab5a Gtpase domain At 1.05 A resolution [K07887]
  COCSUDRAFT_27436: small rab-related GTPase [K07887]
  COCSUDRAFT_38543: hypothetical protein [K12483]
  COCSUDRAFT_11605: SM/Sec1-family protein [K12479]
  COCSUDRAFT_26393: Rab8/RabE-family small GTPase [K07901]
  COCSUDRAFT_17409: ras-related protein Rab2BV [K07904]
  COCSUDRAFT_25806: ArfGap-domain-containing protein [K12493]
  COCSUDRAFT_68215: Sec7-domain-containing protein [K18441]
  COCSUDRAFT_26655: Sec7-domain-containing protein [K18442]
  COCSUDRAFT_48993: hypothetical protein [K18442]
  COCSUDRAFT_102: Sec7-domain-containing protein [K18443]
  COCSUDRAFT_26002: ADP-ribosylation factor 1 [K07937]
  COCSUDRAFT_45499: Arf6/ArfB-family small GTPase [K07937]
